Carbohydrate-active enzymes of one genome, by CAZy family (locus or protein name [GenBank protein]).
Glycoside Hydrolases (GH) in 18 proteins; GlycosylTransferases (GT) in 24 proteins; Polysaccharide Lyases (PL) in 2 proteins; Carbohydrate Esterases (CE) in 3 proteins; Carbohydrate-Binding Modules (CBM) in 4 proteins

GH3 (1): EPY81_06875 [QHQ31171.1]
GH19 (1): EPY81_17695 [QHQ33094.1]
GH23 (4): EPY81_19280 [QHQ33666.1]; EPY81_19260 [QHQ33371.1]; EPY81_05330 [QHQ30892.1]; EPY81_01670 [QHQ30251.1]
GH23+CBM50+CBM50+CBM50+CBM50+CBM50+CBM50+CBM50+CBM50 (1): EPY81_09790 [QHQ31677.1]
GH24 (1): EPY81_15965 [QHQ32775.1]
GH25 (1): EPY81_05385 [QHQ30903.1]
GH103 (2): EPY81_17460 (MltB) [QHQ33051.1]; EPY81_04335 [QHQ33463.1]
GH108 (4): EPY81_10655 [QHQ31834.1]; EPY81_16390 [QHQ32856.1]; EPY81_12230 [QHQ32116.1]; EPY81_11035 [QHQ31905.1]
GHnc (2): EPY81_18800 (MltG) [QHQ33290.1]; EPY81_17465 [QHQ33052.1]
GT2 (9): EPY81_01235 [QHQ30177.1]; EPY81_04610 [QHQ30769.1]; EPY81_16680 (PgaC) [QHQ32908.1]; EPY81_11160 [QHQ31926.1]; EPY81_18585 [QHQ33255.1]; EPY81_04655 [QHQ30778.1]; EPY81_09195 (PgaC) [QHQ31570.1]; EPY81_04660 [QHQ30779.1]; EPY81_04645 [QHQ30776.1]
GT4 (4): EPY81_01245 [QHQ30179.1]; EPY81_08015 [QHQ31360.1]; EPY81_06885 [QHQ33495.1]; EPY81_06560 [QHQ31114.1]
GT19 (1): EPY81_13730 [QHQ32388.1]
GT20 (1): EPY81_08365 (fragment) [QHQ33521.1]
GT28 (1): EPY81_03475 (MurG) [QHQ30573.1]
GT30 (1): EPY81_03360 [QHQ30550.1]
GT51 (3): EPY81_17285 (MrcB) [QHQ33017.1]; EPY81_09450 (MtgA) [QHQ31613.1]; EPY81_02565 [QHQ30410.1]
GT119 (2): EPY81_17455 (RodA) [QHQ33050.1]; EPY81_05620 (FtsW) [QHQ30948.1]
GT130 (1): EPY81_04650 [QHQ30777.1]
GTnc (1): EPY81_04605 [QHQ30768.1]
PL42 (2): EPY81_12305 [QHQ32130.1]; EPY81_16305 [QHQ32840.1]
CE4 (1): EPY81_03545 (PuuE) [QHQ30585.1]
CE4+GH153 (1): EPY81_09190 (PgaB) [QHQ31569.1]
CE11 (1): EPY81_03445 [QHQ30567.1]
CBM50 (3): EPY81_05265 [QHQ30884.1]; EPY81_08450 (LysM) [QHQ31437.1]; EPY81_18315 [QHQ33203.1]

This is Acinetobacter pittii NQ-003.